Organism: Homo sapiens
Modification: phosphorylation
Evidence: text mining, prediction, high-throughput screens or automatic expansion of pathway diagrams; not curated as such by hand; the effect may be indirect

Proteins and sites reported downstream:
EGFR: Tyr1110 [REACH; PMID 28751715]

Upstream protein: SOCS6
Protein name: Suppressor of cytokine signaling 6